Organism: Muricomes intestini. Proteins placed by automatic annotation (unreviewed entries).

Member: beta-ketoacyl-[acyl-carrier-protein] synthase III (EC 2.3.1.180); branched-chain beta-ketoacyl-[acyl-carrier-protein] synthase (EC 2.3.1.300). Genes: fabH (EDD59_11172, A0A4R3K6L5)
  malonyl-[ACP] + acetyl-CoA + H(+) = 3-oxobutanoyl-[ACP] + CO2 + CoA [RHEA:12080]
  2-methylpropanoyl-CoA + malonyl-[ACP] + H(+) = 4-methyl-3-oxopentanoyl-[ACP] + CO2 + CoA [RHEA:42268]
  3-methylbutanoyl-CoA + malonyl-[ACP] + H(+) = 5-methyl-3-oxohexanoyl-[ACP] + CO2 + CoA [RHEA:42272]
  (2S)-2-methylbutanoyl-CoA + malonyl-[ACP] + H(+) = (4S)-4-methyl-3-oxohexanoyl-[ACP] + CO2 + CoA [RHEA:42276]
Member: 3-oxoacyl-[acyl-carrier-protein] reductase (EC 1.1.1.100). Genes: EDD59_11176 (A0A4R3K6T2)
  a (3R)-hydroxyacyl-[ACP] + NADP(+) = a 3-oxoacyl-[ACP] + NADPH + H(+) [RHEA:17397]
Member: beta-ketoacyl-[acyl-carrier-protein] synthase I (EC 2.3.1.41); beta-ketoacyl-[acyl-carrier-protein] synthase II (EC 2.3.1.179). Genes: EDD59_11177 (A0A4R3K785)
  a fatty acyl-[ACP] + malonyl-[ACP] + H(+) = a 3-oxoacyl-[ACP] + holo-[ACP] + CO2 [RHEA:22836]
  (9Z)-hexadecenoyl-[ACP] + malonyl-[ACP] + H(+) = 3-oxo-(11Z)-octadecenoyl-[ACP] + holo-[ACP] + CO2 [RHEA:55040]
Other members. Genes: acpP (EDD59_11173, A0A4R3K6W1), acpP (EDD59_10771, A0A4R3KA52), EDD59_11178 (A0A4V6NYV5)

Pathway: fatty acid biosynthesis (lipid metabolism) in Muricomes intestini.
